Fatty acid desaturation (even-chain) in Pan paniscus
Subsystem of 9597 (GEMsforTrophicLevels), a genome-scale metabolic model of Pan paniscus. It holds 12 reactions and 7 genes.

reaction | equation | compartment | EC | gene rule | PMID
HMR_2281: Stearoyl Coenzyme A 9-Desaturase | H+ + myristoyl-CoA + NADPH + O2 => (9E)-tetradecenoyl-CoA + 2 H2O + NADP+ | cytosol | 1.14.19.1 | ENSPPAG00000019620 or SCD5 or SCD | -
HMR_2282: Stearoyl Coenzyme A 9-Desaturase | H+ + myristoyl-CoA + NADPH + O2 => (7Z)-tetradecenoyl-CoA + 2 H2O + NADP+ | cytosol | 1.14.19.1 | ENSPPAG00000019620 or SCD5 or SCD | -
HMR_2284: Stearoyl Coenzyme A 9-Desaturase | H+ + myristoyl-CoA + NADPH + O2 => 5-tetradecenoyl-CoA + 2 H2O + NADP+ | cytosol | 1.14.19.1 | ENSPPAG00000019620 or SCD5 or SCD | -
HMR_2286 | H+ + NADPH + O2 + palmitoyl-CoA => 2 H2O + NADP+ + palmitoleoyl-CoA | cytosol | 1.14.19.1 | ENSPPAG00000019620 or SCD5 or SCD | -
HMR_2287: Stearoyl Coenzyme A 9-Desaturase | H+ + NADPH + O2 + palmitoyl-CoA => 7-hexadecenoyl-CoA + 2 H2O + NADP+ | cytosol | 1.14.19.1 | ENSPPAG00000019620 or SCD5 or SCD | -
HMR_2292: Stearoyl Coenzyme A 9-Desaturase | H+ + NADPH + O2 + stearoyl-CoA => (13Z)-octadecenoyl-CoA + 2 H2O + NADP+ | cytosol | 1.14.19.1 | ENSPPAG00000019620 or SCD5 or SCD | -
HMR_2293: Stearoyl Coenzyme A 9-Desaturase | H+ + NADPH + O2 + stearoyl-CoA => cis-vaccenoyl-CoA + 2 H2O + NADP+ | cytosol | 1.14.19.1 | ENSPPAG00000019620 or SCD5 or SCD | -
HMR_2294 | H+ + NADPH + O2 + stearoyl-CoA => 2 H2O + NADP+ + oleoyl-CoA | cytosol | 1.14.19.1 | ENSPPAG00000019620 or SCD5 or SCD or FADS6 | -
HMR_2359: HMR 2359 | H+ + NADPH + O2 + oleoyl-CoA => (6Z,9Z)-octadecadienoyl-CoA + 2 H2O + NADP+ | cytosol | 1.14.19.- | FADS3 or FADS2 or FADS1 | -
HMR_2295: Stearoyl Coenzyme A 9-Desaturase | H+ + NADPH + O2 + stearoyl-CoA => (9E)-octadecenoyl-CoA + 2 H2O + NADP+ | cytosol | 1.14.19.1 | ENSPPAG00000019620 or SCD5 or SCD | -
HMR_2296: Stearoyl Coenzyme A 9-Desaturase | H+ + NADPH + O2 + stearoyl-CoA => (7Z)-octadecenoyl-CoA + 2 H2O + NADP+ | cytosol | 1.14.19.1 | ENSPPAG00000019620 or SCD5 or SCD | -
HMR_2365: HMR 2365 | (8Z,11Z)-eicosadienoyl-CoA + H+ + NADPH + O2 => (5Z,8Z,11Z)-eicosatrienoyl-CoA + 2 H2O + NADP+ | cytosol | 1.14.19.- | FADS3 or FADS2 or FADS1 | -

Genes: ENSPPAG00000019620, SCD5, SCD, FADS6, FADS3, FADS2, FADS1